EMBL GEMs Agrococcus carbonis DSM 22965: Lysine biosynthesis
Organism: Agrococcus carbonis DSM 22965
3 reactions and 2 genes.
The model file names no subsystems; reactions are grouped by the subsystem or pathway that their identifiers have in BiGG, VMH, KEGG or MetaCyc, so a group may be only a fragment of its pathway.

- Acetyl-CoA + H2O + 2,3,4,5-Tetrahydrodipicolinate => CoA + N-Acetyl-L-2-amino-6-oxopimelate in the cytosol. L-2,3,4,5-tetrahydrodipicolinate N2-acetyltransferase (EC 2.3.1.89), encoded by WP_092665611.1.
- L-Glutamate + N-Acetyl-L-2-amino-6-oxopimelate <=> 2-Oxoglutarate + N6-Acetyl-LL-2,6-diaminoheptanedioate in the cytosol. E N-acetyl-L,L-diaminopimelate aminotransferase (EC 2.6.1.-), encoded by WP_092666230.1.
- H2O + N6-Acetyl-LL-2,6-diaminoheptanedioate <=> LL-2,6-Diaminoheptanedioate + Acetate in the cytosol. N-acetyl-L,L-diaminopimelate deacetylase (EC 3.5.1.47), no gene assigned.

Genes: WP_092666230.1, WP_092665611.1